Organism: Urbifossiella limnaea. Proteins placed by automatic annotation (unreviewed entries).

Sub-pathway: (S)-dihydroorotate from bicarbonate
Step 1 of 3: carbamoyl-phosphate synthase (glutamine-hydrolyzing) (EC 6.3.5.5); glutaminase (EC 3.5.1.2). Genes: carA (ETAA1_36560, A0A517XW36)
  hydrogencarbonate + L-glutamine + 2 ATP + H2O = carbamoyl phosphate + L-glutamate + 2 ADP + phosphate + 2 H(+) [RHEA:18633]
  L-glutamine + H2O = L-glutamate + NH4(+) [RHEA:15889]
Step 1 of 3: carbamoyl-phosphate synthase (glutamine-hydrolyzing) (EC 6.3.5.5); carbamoyl-phosphate synthase (ammonia) (EC 6.3.4.16). Genes: carB (ETAA1_28330, A0A517XTM3)
  hydrogencarbonate + L-glutamine + 2 ATP + H2O = carbamoyl phosphate + L-glutamate + 2 ADP + phosphate + 2 H(+) [RHEA:18633]
  hydrogencarbonate + NH4(+) + 2 ATP = carbamoyl phosphate + 2 ADP + phosphate + 2 H(+) [RHEA:18029]
Step 2 of 3: aspartate carbamoyltransferase (EC 2.1.3.2). Genes: pyrB (ETAA1_42810, A0A517XXU0)
  carbamoyl phosphate + L-aspartate = N-carbamoyl-L-aspartate + phosphate + H(+) [RHEA:20013]
Step 3 of 3: dihydroorotase (EC 3.5.2.3). Genes: pyrC (ETAA1_47150, A0A517XYZ2)
  (S)-dihydroorotate + H2O = N-carbamoyl-L-aspartate + H(+) [RHEA:24296]

Sub-pathway: UMP from orotate
Step 1 of 2: orotate phosphoribosyltransferase (EC 2.4.2.10). Genes: pyrE (ETAA1_52110, A0A517Y0D4)
  orotidine 5'-phosphate + diphosphate = orotate + 5-phospho-alpha-D-ribose 1-diphosphate [RHEA:10380]
Step 2 of 2: orotidine-5'-phosphate decarboxylase (EC 4.1.1.23). Genes: pyrF (ETAA1_08110, A0A517XN27)
  orotidine 5'-phosphate + H(+) = UMP + CO2 [RHEA:11596]

Not placed at a step:
Member. Genes: pyrD (ETAA1_09650, A0A517XNJ0)
  (S)-dihydroorotate + A = orotate + AH2 [RHEA:18073]
Other members. Genes: preA (ETAA1_62400, A0A517Y330)

Pathway: UMP biosynthesis via de novo pathway (pyrimidine metabolism) in Urbifossiella limnaea.
